One subsystem of EMBL GEMs Ruminobacter amylophilus DSM 1361, a genome-scale metabolic model of Ruminobacter amylophilus DSM 1361: 31 reactions and 33 genes.
The model file names no subsystems; reactions are grouped by the subsystem or pathway that their identifiers have in BiGG, VMH, KEGG or MetaCyc, so a group may be only a fragment of its pathway.

1. 2 Phosphoglycolate transport inout via proton symport
   H+ [extracellular space] + 2-Phosphoglycolate [extracellular space] <=> 2-Phosphoglycolate [cytosol] + H+ [cytosol]

2. L arabinitol transport via passive diffusion
   L Arabinitol [extracellular space] <=> L Arabinitol [cytosol]

3. Cadmium transport out via ABC system, EC 3.6.3.46
   ATP [cytosol] + Cadmium [cytosol] + H2O [cytosol] => ADP [cytosol] + H+ [cytosol] + Phosphate [cytosol] + Cadmium [extracellular space]
   Genes: WP_093141460.1

4. Cytosine transport in via proton symport
   Cytosine [extracellular space] + H+ [extracellular space] => Cytosine [cytosol] + H+ [cytosol]
   Genes: WP_093142336.1

5. Copper export via ATPase, EC 3.6.3.4
   ATP [cytosol] + Cu2+ [cytosol] + H2O [cytosol] => ADP [cytosol] + H+ [cytosol] + Phosphate [cytosol] + Cu2+ [extracellular space]
   Genes: WP_093142265.1

6. Dodecanoate transport via proton symport
   Dodecanoate (n-C12:0) [periplasm] + H+ [periplasm] => Dodecanoate (n-C12:0) [cytosol] + H+ [cytosol]

7. Iron (II) transport via ABC system
   ATP [cytosol] + H2O [cytosol] + Fe2+ [extracellular space] => ADP [cytosol] + Fe2+ [cytosol] + H+ [cytosol] + Phosphate [cytosol]
   Genes: WP_093139950.1 or WP_093140716.1 or (WP_031578046.1 and WP_093140716.1) or (WP_093142035.1 and WP_093142037.1)

8. Iron (III) transport via ABC system, EC 3.6.3.30
   ATP [cytosol] + H2O [cytosol] + Fe3+ [extracellular space] => ADP [cytosol] + Fe3+ [cytosol] + H+ [cytosol] + Phosphate [cytosol]
   Genes: WP_093142035.1 and WP_093142037.1

9. D galactose transport in via proton symport
   D-Galactose [extracellular space] + H+ [extracellular space] => D-Galactose [cytosol] + H+ [cytosol]
   Genes: WP_093142488.1

10. L-glutamate transport via ABC system, EC 3.6.3.21
   ATP [cytosol] + H2O [cytosol] + L-Glutamate [extracellular space] => ADP [cytosol] + L-Glutamate [cytosol] + H+ [cytosol] + Phosphate [cytosol]
   Genes: WP_093140024.1 and WP_093140138.1

11. L glutamate transport via proton symport  reversible
   L-Glutamate [extracellular space] + H+ [extracellular space] <=> L-Glutamate [cytosol] + H+ [cytosol]
   Genes: WP_093141634.1

12. Na+/glutamate symport
   L-Glutamate [extracellular space] + Sodium [extracellular space] => L-Glutamate [cytosol] + Sodium [cytosol]
   Genes: WP_093141634.1

13. Glycine transport via ABC system
   ATP [cytosol] + H2O [cytosol] + Glycine [periplasm] => ADP [cytosol] + Glycine [cytosol] + H+ [cytosol] + Phosphate [cytosol]

14. Glycine betaine transport via proton symport, reversible
   Glycine betaine [extracellular space] + H+ [extracellular space] <=> Glycine betaine [cytosol] + H+ [cytosol]

15. Mercury transport
   Hg2+ [extracellular space] <=> Hg2+ [cytosol]

16. Malate HNa lactate antiporter
   L-Lactate [cytosol] + Sodium [cytosol] + 2 H+ [extracellular space] + L-Malate [extracellular space] => 2 H+ [cytosol] + L-Malate [cytosol] + L-Lactate [extracellular space] + Sodium [extracellular space]
   Genes: WP_093142717.1

17. Maltose transport via ABC system, EC 3.6.3.19
   ATP [cytosol] + H2O [cytosol] + Maltose [extracellular space] => ADP [cytosol] + H+ [cytosol] + Maltose [cytosol] + Phosphate [cytosol]
   Genes: WP_031578547.1 and WP_031578548.1 and WP_051621743.1 and WP_093140021.1 and WP_093141473.1

18. Maltohexaose transport via ABC system
   ATP [cytosol] + H2O [cytosol] + Maltohexaose [extracellular space] => ADP [cytosol] + H+ [cytosol] + Maltohexaose [cytosol] + Phosphate [cytosol]
   Genes: WP_031578547.1 and WP_031578548.1 and WP_051621743.1 and WP_093140021.1 and WP_093141473.1

19. Maltotriose transport via ABC system, EC 3.6.3
   ATP [cytosol] + H2O [cytosol] + Maltotriose [extracellular space] => ADP [cytosol] + H+ [cytosol] + Maltotriose [cytosol] + Phosphate [cytosol]
   Genes: WP_031578547.1 and WP_031578548.1 and WP_051621743.1 and WP_093140021.1 and WP_093141473.1

20. Molybdate transport via ABC system, EC 3.6.3.29
   ATP [cytosol] + H2O [cytosol] + Molybdate [extracellular space] => ADP [cytosol] + H+ [cytosol] + Molybdate [cytosol] + Phosphate [cytosol]
   Genes: WP_093141679.1 and WP_093141682.1 and WP_093141685.1

21. NADH: quinone oxidoreductas, NQR-type
   4 H+ [cytosol] + Sodium [cytosol] + NADH [cytosol] + Ubiquinone-8 [cytosol] => NAD+ [cytosol] + Ubiquinol-8 [cytosol] + 3 H+ [periplasm] + Sodium [periplasm]
   Genes: WP_031578777.1 and WP_031578779.1 and WP_031578780.1 and WP_031578782.1 and WP_093140964.1 and WP_093140966.1

22. Nickel transport via ABC system, EC 3.6.3.24
   ATP [cytosol] + H2O [cytosol] + Nickel [extracellular space] => ADP [cytosol] + H+ [cytosol] + Nickel [cytosol] + Phosphate [cytosol]

23. Octadecanoate transport via proton symport
   H+ [periplasm] + Octadecanoate (n-C18:0) [periplasm] => H+ [cytosol] + Octadecanoate (n-C18:0) [cytosol]
   Genes: WP_093139846.1

24. Octadecenoate transport via proton symport
   H+ [periplasm] + Octadecenoate (n-C18:1) [periplasm] => H+ [cytosol] + Octadecenoate (n-C18:1) [cytosol]
   Genes: WP_093139846.1

25. Pdima translocase
   Phthiocerol dimycocerosate A (Mtb) [cytosol] => Phthiocerol dimycocerosate A (Mtb) [extracellular space]

26. Putrescine transport via ABC system, EC 3.6.3.31
   ATP [cytosol] + H2O [cytosol] + Putrescine [extracellular space] => ADP [cytosol] + H+ [cytosol] + Phosphate [cytosol] + Putrescine [cytosol]
   Genes: WP_084155377.1 and WP_084155378.1 and WP_093142644.1 and WP_093142653.1

27. Spermidine transport in via proton symport
   H+ [periplasm] + Spermidine [periplasm] => H+ [cytosol] + Spermidine [cytosol]

28. Sulfur diffusion
   Sulfur [extracellular space] <=> Sulfur [cytosol]
   Genes: none (spontaneous)

29. Tetradecanoate transport via proton symport
   H+ [extracellular space] + Tetradecanoate (n-C14:0) [extracellular space] => H+ [cytosol] + Tetradecanoate (n-C14:0) [cytosol]

30. Formate transport in via proton symport
   Formate [extracellular space] + H+ [extracellular space] => Formate [cytosol] + H+ [cytosol]
   Genes: WP_037318943.1

31. Formate transport via diffusion
   Formate [cytosol] => Formate [extracellular space]
   Genes: WP_037318943.1

Genes: WP_093141460.1, WP_093142336.1, WP_093142265.1, WP_093139950.1, WP_093140716.1, WP_031578046.1, WP_093142035.1, WP_093142037.1, WP_037318943.1, WP_093142488.1, WP_093140024.1, WP_093140138.1, WP_093141634.1, WP_093142717.1, WP_031578547.1, WP_031578548.1, WP_051621743.1, WP_093140021.1, WP_093141473.1, WP_093141679.1, WP_093141682.1, WP_093141685.1, WP_031578777.1, WP_031578779.1, WP_031578780.1, WP_031578782.1, WP_093140964.1, WP_093140966.1, WP_093139846.1, WP_084155377.1, WP_084155378.1, WP_093142644.1, WP_093142653.1

Subsystem: Transport